Fatty acid biosynthesis in Mycobacterium shigaense
Subsystem of 722731.3 (emmamglass/ProbioticsAndWomensHealth), a genome-scale metabolic model of Mycobacterium shigaense. It holds 43 reactions and 86 genes.
The model file names no subsystems; reactions are grouped by the subsystem or pathway that their identifiers have in BiGG, VMH, KEGG or MetaCyc, so a group may be only a fragment of its pathway.
The model names genes by KEGG entries, such as halm:FCF25_08255. These are probably homologs, not this organism's own genes.

- ATP + CoA + Palmitate → PPi + AMP + Palmitoyl-CoA + H+ in the cytosol. Acyl-Coenzyme A Ligase (EC 6.2.1.3), encoded by halm:FCF25_08255 or pdr:H681_12310 or dov:DSCO28_25990 or aoi:AORI_6599 or pset:THL1_3625 or asoc:CB4_02826 or mshg:MSG_02536 or say:TPY_1834 or bih:BIP78_0260 or svt:SVTN_28845 or mshg:MSG_04328 or kal:KALB_7698 or mshg:MSG_03259 or sphp:LH20_14655 or psyt:DSAG12_00044 or mshg:MSG_00399 or mshg:MSG_00411 or saq:Sare_2838 or bmet:BMMGA3_02465 or mshg:MSG_00071 or cai:Caci_4379 or mpa:MAP_3601 or mmi:MMAR_1948 or pdr:H681_12215 or bpa:BPP0649 or salu:DC74_6847 or mgi:Mflv_0027 or noa:BKM31_38250 or salf:SMD44_04790 or nsn:EXE58_12615 or mshg:MSG_03078 or kal:KALB_7823.
- R-3-hydroxypalmitoyl-acyl-carrierprotein- + NADP + 2 H+ ⇌ 3-oxohexadecanoyl-acp + NADPH in the cytosol. (3R)-3-Hydroxypalmitoyl-[acyl-carrier-protein]:NADP+ oxidoreductase (EC 1.1.1.100, 2.3.1.85, 2.3.1.86), encoded by bon:A361_24125 or sma:SAVERM_7259 or mshg:MSG_03619 or hqi:H9L05_06265 or mgro:FZ046_02220 or mit:OCO_14910 or mshg:MSG_03690 or cum:NI26_05820 or dwd:DSCW_59060 or erz:ER308_18280 or rmr:Rmar_2450 or mno:Mnod_3437 or por:APT59_15365 or por:APT59_09340 or mshg:MSG_03547 or pko:PKOR_18575 or afs:AFR_02700 or amd:AMED_4941 or mshg:MSG_00179 or mshg:MSG_04192 or mshg:MSG_04545 or mshg:MSG_04427 or brw:GOP56_10450 or mshg:MSG_00441 or sacg:FDZ84_06455 or asd:AS9A_3620 or cthm:CFE_0983 or ndk:I601_0570 or mkn:MKAN_15770 or dwd:DSCW_59070 or mshg:MSG_02522 or rer:RER_51740 or mshg:MSG_03612 or pej:FYC62_11800 or mshg:MSG_01239.
- Myristoyl-ACP + Malonyl-acyl-carrierprotein- ⇌ CO2 + 3-oxohexadecanoyl-acp + ACP in the cytosol. 3-oxoacyl-[acyl-carrier-protein] synthase (EC 2.3.1.179, 2.3.1.180, 2.3.1.41), encoded by msm:MSMEG_1204 or salu:DC74_5495 or mshg:MSG_03547 or acy:Anacy_3151 or svl:Strvi_6574 or asd:AS9A_3620 or mtj:J112_20430.
- Butyryl-ACP + Malonyl-acyl-carrierprotein- ⇌ ACP + CO2 + 3-Oxohexanoyl-[acp] in the cytosol. 3-oxo-hexanoyl-[acyl-carrier protein] synthase (EC 2.3.1.179, 2.3.1.180, 2.3.1.41), encoded by msm:MSMEG_1204 or salu:DC74_5495 or mshg:MSG_03547 or acy:Anacy_3151 or svl:Strvi_6574 or asd:AS9A_3620 or mtj:J112_20430.
- D-3-Hydroxyhexanoyl-[acp] + NADP ⇌ 3-Oxohexanoyl-[acp] + NADPH in the cytosol. 3-Hydroxyhexanoyl-[Acyl-Carrier Protein] Reductase (EC 1.1.1.100, 2.3.1.85, 2.3.1.86), encoded by bon:A361_24125 or sma:SAVERM_7259 or mshg:MSG_03619 or hqi:H9L05_06265 or mgro:FZ046_02220 or mit:OCO_14910 or mshg:MSG_03690 or cum:NI26_05820 or dwd:DSCW_59060 or erz:ER308_18280 or rmr:Rmar_2450 or mno:Mnod_3437 or por:APT59_15365 or por:APT59_09340 or mshg:MSG_03547 or pko:PKOR_18575 or afs:AFR_02700 or amd:AMED_4941 or mshg:MSG_00179 or mshg:MSG_04192 or mshg:MSG_04545 or mshg:MSG_04427 or brw:GOP56_10450 or mshg:MSG_00441 or sacg:FDZ84_06455 or asd:AS9A_3620 or cthm:CFE_0983 or ndk:I601_0570 or mkn:MKAN_15770 or dwd:DSCW_59070 or mshg:MSG_02522 or rer:RER_51740 or mshg:MSG_03612 or pej:FYC62_11800 or mshg:MSG_01239.
- Octanoyl-ACP + Malonyl-acyl-carrierprotein- ⇌ CO2 + 3-oxodecanoyl-acp + ACP in the cytosol. 3-oxo-decanoyl-[acyl-carrier protein] synthase (EC 2.3.1.179, 2.3.1.180, 2.3.1.41), encoded by msm:MSMEG_1204 or salu:DC74_5495 or mshg:MSG_03547 or acy:Anacy_3151 or svl:Strvi_6574 or asd:AS9A_3620 or mtj:J112_20430.
- (R)-3-Hydroxydecanoyl-[acyl-carrier protein] + NADP ⇌ 3-oxodecanoyl-acp + NADPH + H+ in the cytosol. (3R)-3-Hydroxydecanoyl-[acyl-carrier-protein]:NADP+ oxidoreductase (EC 1.1.1.100, 2.3.1.85, 2.3.1.86), encoded by bon:A361_24125 or sma:SAVERM_7259 or mshg:MSG_03619 or hqi:H9L05_06265 or mgro:FZ046_02220 or mit:OCO_14910 or mshg:MSG_03690 or cum:NI26_05820 or dwd:DSCW_59060 or erz:ER308_18280 or rmr:Rmar_2450 or mno:Mnod_3437 or por:APT59_15365 or por:APT59_09340 or mshg:MSG_03547 or pko:PKOR_18575 or afs:AFR_02700 or amd:AMED_4941 or mshg:MSG_00179 or mshg:MSG_04192 or mshg:MSG_04545 or mshg:MSG_04427 or brw:GOP56_10450 or mshg:MSG_00441 or sacg:FDZ84_06455 or asd:AS9A_3620 or cthm:CFE_0983 or ndk:I601_0570 or mkn:MKAN_15770 or dwd:DSCW_59070 or mshg:MSG_02522 or rer:RER_51740 or mshg:MSG_03612 or pej:FYC62_11800 or mshg:MSG_01239.
- Dodecanoyl-ACP + Malonyl-acyl-carrierprotein- ⇌ CO2 + 3-oxotetradecanoyl-acp + ACP in the cytosol. Beta-Ketoacyl-Acp Synthetase (EC 2.3.1.179, 2.3.1.180, 2.3.1.41), encoded by msm:MSMEG_1204 or salu:DC74_5495 or mshg:MSG_03547 or acy:Anacy_3151 or svl:Strvi_6574 or asd:AS9A_3620 or mtj:J112_20430.
- HMA + NADP ⇌ 3-oxotetradecanoyl-acp + NADPH in the cytosol. 3-Oxo-Meristoyl-[Acyl-Carrier Protein] Reductase (EC 1.1.1.100, 2.3.1.85, 2.3.1.86), encoded by bon:A361_24125 or sma:SAVERM_7259 or mshg:MSG_03619 or hqi:H9L05_06265 or mgro:FZ046_02220 or mit:OCO_14910 or mshg:MSG_03690 or cum:NI26_05820 or dwd:DSCW_59060 or erz:ER308_18280 or rmr:Rmar_2450 or mno:Mnod_3437 or por:APT59_15365 or por:APT59_09340 or mshg:MSG_03547 or pko:PKOR_18575 or afs:AFR_02700 or amd:AMED_4941 or mshg:MSG_00179 or mshg:MSG_04192 or mshg:MSG_04545 or mshg:MSG_04427 or brw:GOP56_10450 or mshg:MSG_00441 or sacg:FDZ84_06455 or asd:AS9A_3620 or cthm:CFE_0983 or ndk:I601_0570 or mkn:MKAN_15770 or dwd:DSCW_59070 or mshg:MSG_02522 or rer:RER_51740 or mshg:MSG_03612 or pej:FYC62_11800 or mshg:MSG_01239.
- Hexanoyl-ACP + H+ + Malonyl-acyl-carrierprotein- ⇌ CO2 + 3-oxooctanoyl-acp + ACP in the cytosol. 3-oxo-octanoyl-[acyl-carrier protein] synthase (EC 2.3.1.179, 2.3.1.180, 2.3.1.41), encoded by msm:MSMEG_1204 or salu:DC74_5495 or mshg:MSG_03547 or acy:Anacy_3151 or svl:Strvi_6574 or asd:AS9A_3620 or mtj:J112_20430.
- (R)-3-Hydroxyoctanoyl-[acyl-carrier protein] + NADP ⇌ 3-oxooctanoyl-acp + NADPH + H+ in the cytosol. (3R)-3-Hydroxyoctanoyl-[acyl-carrier-protein]:NADP+ oxidoreductase (EC 1.1.1.100, 2.3.1.85, 2.3.1.86), encoded by bon:A361_24125 or sma:SAVERM_7259 or mshg:MSG_03619 or hqi:H9L05_06265 or mgro:FZ046_02220 or mit:OCO_14910 or mshg:MSG_03690 or cum:NI26_05820 or dwd:DSCW_59060 or erz:ER308_18280 or rmr:Rmar_2450 or mno:Mnod_3437 or por:APT59_15365 or por:APT59_09340 or mshg:MSG_03547 or pko:PKOR_18575 or afs:AFR_02700 or amd:AMED_4941 or mshg:MSG_00179 or mshg:MSG_04192 or mshg:MSG_04545 or mshg:MSG_04427 or brw:GOP56_10450 or mshg:MSG_00441 or sacg:FDZ84_06455 or asd:AS9A_3620 or cthm:CFE_0983 or ndk:I601_0570 or mkn:MKAN_15770 or dwd:DSCW_59070 or mshg:MSG_02522 or rer:RER_51740 or mshg:MSG_03612 or pej:FYC62_11800 or mshg:MSG_01239.
- Acetyl-ACP + Malonyl-acyl-carrierprotein- ⇌ CO2 + Acetoacetyl-ACP + ACP in the cytosol. Acetoacetyl-[Acyl-Carrier Protein] Synthase (EC 2.3.1.179, 2.3.1.180, 2.3.1.41), encoded by msm:MSMEG_1204 or salu:DC74_5495 or mshg:MSG_03547 or acy:Anacy_3151 or svl:Strvi_6574 or asd:AS9A_3620 or mtj:J112_20430.
- (R)-3-Hydroxybutanoyl-[acyl-carrier protein] + NADP ⇌ Acetoacetyl-ACP + NADPH in the cytosol. (3R)-3-Hydroxybutanoyl-[acyl-carrier protein]:NADP+ oxidoreductase (EC 1.1.1.100, 2.3.1.85, 2.3.1.86), encoded by bon:A361_24125 or sma:SAVERM_7259 or mshg:MSG_03619 or hqi:H9L05_06265 or mgro:FZ046_02220 or mit:OCO_14910 or mshg:MSG_03690 or cum:NI26_05820 or dwd:DSCW_59060 or erz:ER308_18280 or rmr:Rmar_2450 or mno:Mnod_3437 or por:APT59_15365 or por:APT59_09340 or mshg:MSG_03547 or pko:PKOR_18575 or afs:AFR_02700 or amd:AMED_4941 or mshg:MSG_00179 or mshg:MSG_04192 or mshg:MSG_04545 or mshg:MSG_04427 or brw:GOP56_10450 or mshg:MSG_00441 or sacg:FDZ84_06455 or asd:AS9A_3620 or cthm:CFE_0983 or ndk:I601_0570 or mkn:MKAN_15770 or dwd:DSCW_59070 or mshg:MSG_02522 or rer:RER_51740 or mshg:MSG_03612 or pej:FYC62_11800 or mshg:MSG_01239.
- Decanoyl-ACP + Malonyl-acyl-carrierprotein- ⇌ CO2 + 3-oxododecanoyl-acp + ACP in the cytosol. 3-oxo-dodecanoyl-[acyl-carrier protein] synthase (EC 2.3.1.179, 2.3.1.180, 2.3.1.41), encoded by msm:MSMEG_1204 or salu:DC74_5495 or mshg:MSG_03547 or acy:Anacy_3151 or svl:Strvi_6574 or asd:AS9A_3620 or mtj:J112_20430.
- D-3-Hydroxydodecanoyl-[acp] + NADP ⇌ 3-oxododecanoyl-acp + NADPH in the cytosol. 3-Oxo-Dodecanoyl-[Acyl-Carrier Protein] Reductase (EC 1.1.1.100, 2.3.1.85, 2.3.1.86), encoded by bon:A361_24125 or sma:SAVERM_7259 or mshg:MSG_03619 or hqi:H9L05_06265 or mgro:FZ046_02220 or mit:OCO_14910 or mshg:MSG_03690 or cum:NI26_05820 or dwd:DSCW_59060 or erz:ER308_18280 or rmr:Rmar_2450 or lkm:EFP84_19320 or mno:Mnod_3437 or por:APT59_15365 or por:APT59_09340 or mshg:MSG_03547 or pko:PKOR_18575 or afs:AFR_02700 or amd:AMED_4941 or mshg:MSG_00179 or mshg:MSG_04192 or mshg:MSG_04545 or mshg:MSG_04427 or brw:GOP56_10450 or mshg:MSG_00441 or sacg:FDZ84_06455 or asd:AS9A_3620 or cthm:CFE_0983 or ndk:I601_0570 or mkn:MKAN_15770 or dwd:DSCW_59070 or mshg:MSG_02522 or rer:RER_51740 or mshg:MSG_03612 or pej:FYC62_11800 or mshg:MSG_01239.
- hexadecanoyl-acp + H+ + Malonyl-acyl-carrierprotein- ⇌ 3-Oxostearoyl-[acp] + CO2 + ACP in the cytosol. 3-Oxoacyl-[Acyl-Carrier-Protein] Synthase Homolog (EC 2.3.1.-, 2.3.1.179, 2.3.1.41), encoded by msm:MSMEG_1204 or salu:DC74_5495 or mshg:MSG_03547 or acy:Anacy_3151 or svl:Strvi_6574 or asd:AS9A_3620 or mtj:J112_20430.
- H2O + Octanoyl-ACP ⇌ octanoate + H+ + ACP in the cytosol. Fatty-Acyl-Acp Hydrolase (N-C8:0) (EC 3.1.2.-, 3.1.2.14), encoded by taz:TREAZ_2032 or apre:CNX65_17035.
- H2O + Decanoyl-ACP ⇌ Decanoate + H+ + ACP in the cytosol. Fatty-Acyl-Acp Hydrolase (N-C10:0) (EC 3.1.2.-, 3.1.2.14), encoded by taz:TREAZ_2032 or apre:CNX65_17035.
- H2O + Dodecanoyl-ACP ⇌ ddca + H+ + ACP in the cytosol. 3.1.2.21-RXN (EC 3.1.2.14), encoded by taz:TREAZ_2032 or apre:CNX65_17035.
- H+ + Malonyl-CoA + ACP ⇌ CoA + Malonyl-acyl-carrierprotein- in the cytosol. FabD (EC 2.3.1.39, 2.3.1.85, 2.3.1.86), encoded by lkm:EFP84_19320 or mshg:MSG_03547 or mshg:MSG_00848 or asd:AS9A_3620 or mshg:MSG_03168.
- Acetyl-CoA + ACP ⇌ CoA + Acetyl-ACP in the cytosol. 3-oxoacyl-[acyl-carrier-protein] synthase III, beta-ketoacyl-ACP synthase III / 3-ketoacyl-acyl carrier protein synthase III (KAS III) (EC 2.3.1.179, 2.3.1.180, 2.3.1.38), encoded by lkm:EFP84_19320 or mshg:MSG_03547 or asd:AS9A_3620.
- NAD + Myristoyl-ACP ⇌ (2E)-Tetradecenoyl-[acp] + NADH + 2 H+ in the cytosol. C-acyltransferase(decarboxylating, oxoacyl- and enoyl-reducing) (EC 1.3.1.9, 2.3.1.86), encoded by caba:SBC2_30110 or mshg:MSG_03547 or asd:AS9A_3620 or mshg:MSG_02722.
- NADP + Myristoyl-ACP ⇌ NADPH + 2 H+ + (2E)-Tetradecenoyl-[acp] in the cytosol. C-acyltransferase(decarboxylating, oxoacyl- and enoyl-reducing and (EC 1.3.1.10, 2.3.1.85), encoded by caba:SBC2_30110 or lkm:EFP84_19320.
- HMA ⇌ H2O + (2E)-Tetradecenoyl-[acp] in the cytosol. Fatty-Acid Synthase (EC 2.3.1.85, 2.3.1.86, 4.2.1.59), encoded by lkm:EFP84_19320 or mshg:MSG_03547 or asd:AS9A_3620.
- ATP + Acetyl-CoA + H2CO3 → Malonyl-CoA + ADP + Phosphate + H+ in the cytosol. ACCOACr (EC 6.4.1.2), encoded by synr:KR49_04450 or esj:SJ05684_b54500 or mshg:MSG_03172 or rbm:TEF_07015 or mshg:MSG_01150 or mshg:MSG_03513 or mcht:MCHIJ_49770.
- (R)-3-Hydroxyoctanoyl-[acyl-carrier protein] ⇌ H2O + (2E)-Octenoyl-[acp] in the cytosol. Fatty-Acid Synthase (EC 2.3.1.85, 2.3.1.86, 4.2.1.58), encoded by lkm:EFP84_19320 or mshg:MSG_03547 or asd:AS9A_3620.
- (2E)-Octenoyl-[acp] + NADPH + H+ ⇌ NADP + Octanoyl-ACP in the cytosol. Enoyl-[Acyl-Carrier-Protein] Reductase (Nadph) (N-C8:0) (EC 1.3.1.10, 1.3.1.39, 2.3.1.85), encoded by caba:SBC2_30110 or lkm:EFP84_19320.
- NAD + Octanoyl-ACP ⇌ NADH + H+ + (2E)-Octenoyl-[acp] in the cytosol. Trans Oct-2-Enoyl-[Acp] Reductase (EC 1.3.1.9, 2.3.1.86), encoded by caba:SBC2_30110 or mshg:MSG_03547 or asd:AS9A_3620 or mshg:MSG_02722.
- D-3-Hydroxyhexanoyl-[acp] ⇌ H2O + (2E)-Hexenoyl-[acp] in the cytosol. Fatty-Acid Synthase (EC 2.3.1.85, 2.3.1.86, 4.2.1.58), encoded by lkm:EFP84_19320 or mshg:MSG_03547 or asd:AS9A_3620.
- (2E)-Hexenoyl-[acp] + NADPH + H+ ⇌ NADP + Hexanoyl-ACP in the cytosol. Enoyl-[Acyl-Carrier-Protein] Reductase (Nadph) (N-C6:0) (EC 1.3.1.10, 1.3.1.39, 2.3.1.85), encoded by caba:SBC2_30110 or lkm:EFP84_19320.
- NAD + Hexanoyl-ACP ⇌ NADH + H+ + (2E)-Hexenoyl-[acp] in the cytosol. Trans Hex-2-Enoyl-[Acp]-Reductase (EC 1.3.1.9, 2.3.1.86), encoded by caba:SBC2_30110 or mshg:MSG_03547 or asd:AS9A_3620 or mshg:MSG_02722.
- (R)-3-Hydroxydecanoyl-[acyl-carrier protein] ⇌ H2O + H+ + (2E)-Decenoyl-[acp] in the cytosol. Fatty-Acid Synthase (EC 2.3.1.85, 2.3.1.86, 4.2.1.58), encoded by lkm:EFP84_19320 or mshg:MSG_03547 or asd:AS9A_3620.
- NAD + Decanoyl-ACP ⇌ (2E)-Decenoyl-[acp] + NADH + 2 H+ in the cytosol. 2enoyl-acp reductase (c10:0) (EC 1.3.1.9, 2.3.1.86), encoded by caba:SBC2_30110 or mshg:MSG_03547 or asd:AS9A_3620 or mshg:MSG_02722.
- NADPH + 2 H+ + (2E)-Decenoyl-[acp] ⇌ NADP + Decanoyl-ACP in the cytosol. Enoyl-[Acyl-Carrier-Protein] Reductase (Nadph) (N-C10:0) (EC 1.3.1.10, 2.3.1.85), encoded by caba:SBC2_30110 or lkm:EFP84_19320.
- (R)-3-Hydroxybutanoyl-[acyl-carrier protein] ⇌ H2O + But-2-enoyl-[acyl-carrier protein] in the cytosol. Crotonoyl-[Acyl-Carrier-Protein] Hydratase (EC 4.2.1.58), encoded by lkm:EFP84_19320 or mshg:MSG_03547 or asd:AS9A_3620.
- NAD + Butyryl-ACP ⇌ But-2-enoyl-[acyl-carrier protein] + NADH + 2 H+ in the cytosol. 2enoyl-acp reductase (c4:0) (EC 1.3.1.9, 2.3.1.86), encoded by caba:SBC2_30110 or mshg:MSG_03547 or asd:AS9A_3620 or mshg:MSG_02722.
- NADPH + 2 H+ + But-2-enoyl-[acyl-carrier protein] ⇌ NADP + Butyryl-ACP in the cytosol. Enoyl-[Acyl-Carrier-Protein] Reductase (Nadph) (N-C4:0) (EC 1.3.1.10), encoded by caba:SBC2_30110 or lkm:EFP84_19320.
- D-3-Hydroxydodecanoyl-[acp] ⇌ H2O + (2E)-Dodecenoyl-[acp] in the cytosol. Fatty-Acid Synthase (EC 2.3.1.85, 2.3.1.86, 4.2.1.58), encoded by lkm:EFP84_19320 or mshg:MSG_03547 or asd:AS9A_3620.
- NAD + Dodecanoyl-ACP ⇌ (2E)-Dodecenoyl-[acp] + NADH + 2 H+ in the cytosol. Trans Dodec-2-Enoyl-[Acp] Reductase (EC 1.3.1.9, 2.3.1.86), encoded by caba:SBC2_30110 or mshg:MSG_03547 or asd:AS9A_3620 or mshg:MSG_02722.
- NADPH + 2 H+ + (2E)-Dodecenoyl-[acp] ⇌ NADP + Dodecanoyl-ACP in the cytosol. Enoyl-[Acyl-Carrier-Protein] Reductase (Nadph) (N-C12:0) (EC 1.3.1.10, 1.3.1.39, 2.3.1.85), encoded by caba:SBC2_30110 or lkm:EFP84_19320.
- 2 H+ + R-3-hydroxypalmitoyl-acyl-carrierprotein- ⇌ H2O + (2E)-Hexadecenoyl-[acp] in the cytosol. Fatty-Acid Synthase (EC 2.3.1.85, 2.3.1.86, 4.2.1.61), encoded by lkm:EFP84_19320 or mshg:MSG_03547 or asd:AS9A_3620.
- (2E)-Hexadecenoyl-[acp] + NADPH + H+ ⇌ NADP + hexadecanoyl-acp in the cytosol. Hexadecanoyl-[Acyl-Carrier Protein:Malonyl-Coa (EC 1.3.1.10, 2.3.1.85), encoded by caba:SBC2_30110 or lkm:EFP84_19320.
- NAD + hexadecanoyl-acp ⇌ NADH + H+ + (2E)-Hexadecenoyl-[acp] in the cytosol. 2enoyl-acp reductase (c16:0) (EC 1.3.1.9, 2.3.1.86), encoded by caba:SBC2_30110 or mshg:MSG_03547 or asd:AS9A_3620 or mshg:MSG_02722.

Genes: halm:FCF25_08255, pdr:H681_12310, dov:DSCO28_25990, aoi:AORI_6599, pset:THL1_3625, asoc:CB4_02826, mshg:MSG_02536, say:TPY_1834, bih:BIP78_0260, svt:SVTN_28845, mshg:MSG_04328, kal:KALB_7698, mshg:MSG_03259, sphp:LH20_14655, psyt:DSAG12_00044, mshg:MSG_00399, mshg:MSG_00411, saq:Sare_2838, bmet:BMMGA3_02465, mshg:MSG_00071, cai:Caci_4379, mpa:MAP_3601, mmi:MMAR_1948, pdr:H681_12215, bpa:BPP0649, salu:DC74_6847, mgi:Mflv_0027, noa:BKM31_38250, salf:SMD44_04790, nsn:EXE58_12615, mshg:MSG_03078, kal:KALB_7823, bon:A361_24125, sma:SAVERM_7259, mshg:MSG_03619, hqi:H9L05_06265, mgro:FZ046_02220, mit:OCO_14910, mshg:MSG_03690, cum:NI26_05820, dwd:DSCW_59060, erz:ER308_18280, rmr:Rmar_2450, mno:Mnod_3437, por:APT59_15365, por:APT59_09340, mshg:MSG_03547, pko:PKOR_18575, afs:AFR_02700, amd:AMED_4941, mshg:MSG_00179, mshg:MSG_04192, mshg:MSG_04545, mshg:MSG_04427, brw:GOP56_10450, mshg:MSG_00441, sacg:FDZ84_06455, asd:AS9A_3620, cthm:CFE_0983, ndk:I601_0570, mkn:MKAN_15770, dwd:DSCW_59070, mshg:MSG_02522, rer:RER_51740, mshg:MSG_03612, pej:FYC62_11800, mshg:MSG_01239, lkm:EFP84_19320, msm:MSMEG_1204, salu:DC74_5495, acy:Anacy_3151, svl:Strvi_6574, mtj:J112_20430, caba:SBC2_30110, mshg:MSG_02722, synr:KR49_04450, esj:SJ05684_b54500, mshg:MSG_03172, rbm:TEF_07015, mshg:MSG_01150, mshg:MSG_03513, mcht:MCHIJ_49770, taz:TREAZ_2032, apre:CNX65_17035, mshg:MSG_00848, mshg:MSG_03168